A KEGG organism pathway
Organism: Sanguibacter sp. HDW7 (Prokaryotes > Bacteria > Actinomycetota > Sanguibacter)
Projected from a reference pathway through KEGG orthologs, so not all of it need apply to this organism.

## Reactions
* Thiamin monophosphate => Thiamin diphosphate. ATP + Thiamin monophosphate <=> ADP + Thiamin diphosphate (R00617, EC 2.7.4.16). Catalysed by thiamine-monophosphate kinase: G7063_09895.
* Thiamin monophosphate => Thiamine. Thiamin monophosphate + H2O <=> Thiamine + Orthophosphate (R02135, EC 3.1.3.1, 3.1.3.100). Catalysed by alkaline phosphatase: G7063_02825; ribosome biogenesis GTPase / thiamine phosphate phosphatase: rsgA (G7063_04130), rsgA (G7063_14535).
* Thiamin diphosphate => Thiamin monophosphate. Thiamin diphosphate + H2O <=> Thiamin monophosphate + Orthophosphate (R00615, EC 3.6.1.-). Catalysed by ribosome biogenesis GTPase / thiamine phosphate phosphatase: rsgA.
* Thiamin diphosphate => Thiamin triphosphate. Thiamin diphosphate + ADP <=> Thiamin triphosphate + AMP (R11319, EC 2.7.4.3). Catalysed by adenylate kinase: G7063_03255.
* D-Glyceraldehyde 3-phosphate + Pyruvate => 1-Deoxy-D-xylulose 5-phosphate. Pyruvate + D-Glyceraldehyde 3-phosphate <=> 1-Deoxy-D-xylulose 5-phosphate + CO2 (R05636, EC 2.2.1.7). Catalysed by 1-deoxy-D-xylulose-5-phosphate synthase: dxs (G7063_08430).
* [Enzyme]-cysteine + L-Cysteine => [Enzyme]-S-sulfanylcysteine. [Enzyme]-cysteine + L-Cysteine <=> [Enzyme]-S-sulfanylcysteine + L-Alanine (R07460, EC 2.8.1.7). Catalysed by cysteine desulfurase: G7063_08810, G7063_10295.

The pathway described above: Thiamine metabolism - Sanguibacter sp. HDW7
KEGG pathway sanw00730
Class: Metabolism > Metabolism of cofactors and vitamins
